Polyamine metabolism > polyamine degradation > FAD-dependent polyamine oxidase activities > peroxisomal polyamine oxidase (PAO2/3/4)
Eragrostis curvula, MapMan bin assignment (PLAZA 5.0)

Identifier: 8.5.2.2
Parent bin: Polyamine metabolism > polyamine degradation > FAD-dependent polyamine oxidase activities

Genes assigned to this bin (4):
EJB05_38263, EJB05_38344, EJB05_40094, EJB05_40096
